Vesicle trafficking > endocytic trafficking > ESCRT-mediated sorting > ESCRT-regulatory factor (ISTL)
Malus domestica, MapMan bin assignment (PLAZA 5.0)

Identifier: 22.4.1.5
Parent bin: Vesicle trafficking > endocytic trafficking > ESCRT-mediated sorting

Genes assigned to this bin (26):
MD00G1078400 MD02G1047800 MD02G1073500 MD02G1121300 MD03G1122800 MD03G1123000 MD03G1123100 MD03G1123300 MD03G1123400 MD03G1123600 MD03G1223500 MD04G1038700 MD09G1088800 MD09G1212300 MD10G1043300 MD13G1040800 MD13G1043900 MD14G1122700 MD15G1186300 MD15G1202900 MD15G1235100 MD15G1309100 MD16G1042100 MD16G1044700 MD17G1078700
MD17G1194200
